EMBL GEMs Crenotalea thermophila DSM 14807: Transport, extracellular
Organism: Crenotalea thermophila DSM 14807
29 reactions and 13 genes.
The model file names no subsystems; reactions are grouped by the subsystem or pathway that their identifiers have in BiGG, VMH, KEGG or MetaCyc, so a group may be only a fragment of its pathway.

- Acetaldehyde [extracellular space] ⇌ Acetaldehyde [cytosol]. Acetaldehyde reversible transport, spontaneous (no gene).
- L-Arginine [extracellular space] + H+ [extracellular space] → L-Arginine [cytosol] + H+ [cytosol]. L arganine reversible transport via proton symport, encoded by WP_092459899.1.
- L-Arginine [extracellular space] ⇌ L-Arginine [cytosol]. ARGtiDF, encoded by WP_092460881.1.
- CO2 [extracellular space] ⇌ CO2 [cytosol]. CO2 transporter via diffusion, spontaneous (no gene).
- Deoxycytidine [extracellular space] + H+ [extracellular space] → Deoxycytidine [cytosol] + H+ [cytosol]. Deoxycytidine transport in via proton symport, encoded by WP_092460070.1.
- Ethanolamine [extracellular space] ⇌ Ethanolamine [cytosol]. Ethanolamine transport via diffusion  extracellular, no gene assigned.
- L-Fucose [extracellular space] + H+ [extracellular space] ⇌ L-Fucose [cytosol] + H+ [cytosol]. L-fucose transport via proton symport, encoded by WP_092460536.1.
- D-Glucose [extracellular space] + H+ [extracellular space] → D-Glucose [cytosol] + H+ [cytosol]. D-glucose transport in via proton symport, encoded by WP_092460761.1.
- Glycolate [extracellular space] + H+ [extracellular space] ⇌ Glycolate [cytosol] + H+ [cytosol]. Glycolate transport via proton symport, reversible, no gene assigned.
- Reduced glutathione [extracellular space] → Reduced glutathione [cytosol]. Glutathione transport, no gene assigned.
- H2O [extracellular space] ⇌ H2O [cytosol]. H2O transport via diffusion, spontaneous (no gene).
- Hydrogen sulfide [extracellular space] ⇌ Hydrogen sulfide [cytosol]. H2St, spontaneous (no gene).
- H+ [extracellular space] + L-Idonate [extracellular space] ⇌ H+ [cytosol] + L-Idonate [cytosol]. L-idonate transport via proton symport, reversible (EC 3.6.3), encoded by WP_092458315.1.
- H+ [extracellular space] + Lactose [extracellular space] ⇌ H+ [cytosol] + Lactose [cytosol]. Lactose transport via proton symport, no gene assigned.
- H+ [extracellular space] + L-Lactate [extracellular space] ⇌ H+ [cytosol] + L-Lactate [cytosol]. L lactate reversible transport via proton symport, encoded by WP_092458707.1.
- L-Lysine [extracellular space] ⇌ L-Lysine [cytosol]. LYStiDF, encoded by WP_092460881.1.
- Ammonium [extracellular space] ⇌ Ammonium [cytosol]. Ammonia reversible transport, encoded by WP_092458918.1 or WP_092460932.1 (can also be spontaneous).
- O2 [extracellular space] ⇌ O2 [cytosol]. O2 transport  diffusion, spontaneous (no gene).
- H+ [extracellular space] + Phosphate [extracellular space] ⇌ H+ [cytosol] + Phosphate [cytosol]. Phosphate reversible transport via symport, encoded by WP_092459292.1.
- H+ [extracellular space] + L-Proline [extracellular space] ⇌ H+ [cytosol] + L-Proline [cytosol]. L proline reversible transport via proton symport, encoded by WP_092456631.1.
- Sodium [extracellular space] + L-Proline [extracellular space] → Sodium [cytosol] + L-Proline [cytosol]. Na+/Proline-L symporter, encoded by WP_092460155.1.
- Pyridoxine [extracellular space] ⇌ Pyridoxine [cytosol]. Pyridoxine transport via diffusion, no gene assigned.
- H+ [extracellular space] + Pyruvate [extracellular space] ⇌ H+ [cytosol] + Pyruvate [cytosol]. Pyruvate transport in via proton symport, encoded by WP_092458707.1.
- H+ [extracellular space] + Thiamin [extracellular space] → H+ [cytosol] + Thiamin [cytosol]. Thiamine transport in via proton symport, no gene assigned.
- Urea [extracellular space] ⇌ Urea [cytosol]. Urea transport via facilitate diffusion, no gene assigned.
- H+ [extracellular space] + Uridine [extracellular space] → H+ [cytosol] + Uridine [cytosol]. Uridine transport in via proton symport, encoded by WP_092460070.1.
- Xanthine [extracellular space] ⇌ Xanthine [cytosol]. Xanthine reversible transport, no gene assigned.
- Ornithine [extracellular space] ⇌ Ornithine [cytosol]. Ornithine transport via diffusion, encoded by WP_092460881.1.
- Ornithine [cytosol] + Putrescine [extracellular space] ⇌ Putrescine [cytosol] + Ornithine [extracellular space]. Putrescine/ornithine antiporter, encoded by WP_092460260.1.